Folate Metabolism in Arcanobacterium phocae DSM 10002
Subsystem of EMBL GEMs Arcanobacterium phocae DSM 10002, a genome-scale metabolic model of Arcanobacterium phocae DSM 10002. It holds 9 reactions and 6 genes.
The model file names no subsystems; reactions are grouped by the subsystem or pathway that their identifiers have in BiGG, VMH, KEGG or MetaCyc, so a group may be only a fragment of its pathway.

reaction | equation | compartment | EC | gene rule | PMID
Folate reductase | NADPH + Folate -> 7,8-Dihydrofolate + NADP+ | cytosol | 1.5.1.3 | BLT51_RS00100 [WP_091278432_1] | -
Glycolaldehyde dehydrogenase | Glycolaldehyde + H2O + NAD+ -> Glycolate + 2 H+ + NADH | cytosol | 1.2.1.21 | - | -
2-amino-4-hydroxy-6-hydroxymethyldihydropteridine diphosphokinase | ATP + 2 Amino 4 hydroxy 6 hydroxymethyl 7 8 dihydropteridine -> AMP + H+ + 2 Amino 4 hydroxy 6 hydroxymethyl 7 8 dihydropteridine diphosphate | cytosol | - | folK [WP_091278780_1] | -
Dihydropteroate synthase | 4-Aminobenzoate + 2 Amino 4 hydroxy 6 hydroxymethyl 7 8 dihydropteridine diphosphate -> Dihydropteroate + Diphosphate | cytosol | 2.5.1.15 | folP [WP_091278782_1] | -
Methylenetetrahydrofolate dehydrogenase (NADP) | 5,10-Methylenetetrahydrofolate + NADP+ <-> 5,10-Methenyltetrahydrofolate + NADPH | cytosol | 1.5.1.5 | BLT51_RS04765 [WP_091280500_1] | -
Methenyltetrahydrofolate cyclohydrolase | H2O + 5,10-Methenyltetrahydrofolate <-> 10-Formyltetrahydrofolate + H+ | cytosol | 3.5.4.9 | BLT51_RS04765 [WP_091280500_1] | -
Formyltetrahydrofolate deformylase | 10-Formyltetrahydrofolate + H2O -> Formate + H+ + 5,6,7,8-Tetrahydrofolate | cytosol | 3.5.1.10 | purU [WP_091280495_1] | -
Formate-tetrahydrofolate ligase | ATP + Formate + 5,6,7,8-Tetrahydrofolate -> 10-Formyltetrahydrofolate + ADP + Phosphate | cytosol | 6.3.4.3 | BLT51_RS07280 [WP_091281661_1] | -
Methylenetetrahydrofolate dehydrogenase  NAD | 5,10-Methylenetetrahydrofolate + NAD+ -> 5,10-Methenyltetrahydrofolate + NADH | cytosol | 1.5.1.15 | BLT51_RS04765 [WP_091280500_1] | -